One subsystem of Minicystis-rosea (paromita98/RECONSTRUCTION-OF-GENOME-SCALE-METABOLIC-MODEL), a genome-scale metabolic model of Minicystis rosea: 5 reactions and 6 genes.

reaction | equation | compartment | EC | gene rule | PMID
L-Glutamine amidohydrolase | H2O + L-Glutamine => NH3 + L-Glutamate | cytosol | 3.5.1.38, 3.5.1.2 | NZ_CP016211_1_9526792_9526124 | -
D-Glutamine amidohydrolase | H2O + D-Glutamine => NH3 + D-Glutamate | cytosol | 3.5.1.38, 3.5.1.2 | NZ_CP016211_1_9526792_9526124 | -
L-Aspartate:tRNA(Asp) ligase (AMP-forming) | ATP + L-Aspartate + tRNA(Asp) <=> H+ + AMP + PPi + L-Aspartyl-tRNA(Asp) | cytosol | 6.1.1.23, 6.1.1.12 | NZ_CP016211_1_11203877_11201994 | -
L-Aspartate:tRNAAsn ligase (AMP-forming) | ATP + L-Aspartate + tRNA(Asn) => H+ + AMP + PPi + Asp-tRNA(Asn) | cytosol | 6.1.1.23 | NZ_CP016211_1_11203877_11201994 | -
asparaginyl-tRNA synthase (glutamine-hydrolysing) | 2 H2O + ATP + L-Glutamine + Asp-tRNA(Asn) => 2 H+ + ADP + Phosphate + L-Glutamate + L-Asparagine + tRNA(Asn) | cytosol | 6.3.5.6 | NZ_CP016211_1_11821205_11819793 and (NZ_CP016211_1_13134199_13132874 or NZ_CP016211_1_14697271_14695808 or NZ_CP016211_1_5748184_5749650) | -

Subsystem: L-asparagine biosynthesis III (tRNA-dependent)